DTTP biosynthesis in Thauera terpenica 58Eu

Class: Pyrimidine metabolism. Proteins placed by automatic annotation (unreviewed entries).

Member: thymidylate synthase (EC 2.1.1.45). Genes: thyA (M622_15470, T0AYD9)
  dUMP + (6R)-5,10-methylene-5,6,7,8-tetrahydrofolate = 7,8-dihydrofolate + dTMP [RHEA:12104]
